FAD biosynthesis in Paraburkholderia eburnea

Class: Cofactor biosynthesis. Proteins placed by automatic annotation (unreviewed entries).

Sub-pathway: FAD from FMN
Step 1 of 1: FAD synthase (EC 2.7.7.2); riboflavin kinase (EC 2.7.1.26). Genes: B0G62_11523 (A0A2S4M096)
  FMN + ATP + H(+) = FAD + diphosphate [RHEA:17237]
  riboflavin + ATP = FMN + ADP + H(+) [RHEA:14357]
